DTTP biosynthesis in Rhizobium azibense

Class: Pyrimidine metabolism. Proteins placed by automatic annotation (unreviewed entries).

Member: thymidylate synthase (EC 2.1.1.45). Genes: thyA (EV130_105219, A0A4R3QYJ1)
  dUMP + (6R)-5,10-methylene-5,6,7,8-tetrahydrofolate = 7,8-dihydrofolate + dTMP [RHEA:12104]
